# Insulin resistance - Symphalangus syndactylus (siamang)
KEGG pathway ssyn04931
Organism: Symphalangus syndactylus (siamang) (Eukaryotes > Animals > Mammals > Primates)
Derived from the reference map by orthology, which does not show that the pathway is active here.
Class: Human Diseases > Endocrine and metabolic disease

Insulin resistance is a condition where cells become resistant to the effects of insulin. It is often found in people with health disorders, including obesity, type 2 diabetes mellitus, non-alcoholic fatty liver disease, and cardiovascular diseases. In this diagram multiple mechanisms underlying insulin resistance are shown: (a) increased phosphorylation of IRS (insulin receptor substrate) protein through serine/threonine kinases, such as JNK1 and IKKB, and protein kinase C, (b) increased IRS-1 proteasome degradation via mTOR signaling pathway, (c) decreased activation of signaling molecules including PI3K and AKT, (d) increase in activity of phosphatases including PTPs, PTEN, and PP2A. Regulatory actions such as oxidative stress, mitochondrial dysfunction, accumulation of intracellular lipid derivatives (diacylglycrol and ceramides), and inflammation (via IL-6 and TNFA) contribute to these mechanisms. Consequently, insulin resistance causes reduced GLUT4 translocation, resulting in glucose takeup and glycogen synthesis in skeletal muscle as well as increased hepatic gluconeogenesis and decreased glycogen synthesis in liver. At the bottom of the diagram, interplay between O-GlcNAcylation and serine/threonine phosphorylation is shown. Studies suggested that elevated O-GlcNAc level was correlated to high glucose-induced insulin resistance. Donor UDP-GlcNAc is induced through hexosamine biosynthesis pathway and added to proteins by O-GlcNAc transferase. Elevation of O-GlcNAc modification alters phosphorylation and function of key insulin signaling proteins including IRS-1, PI3K, PDK1, Akt and other transcription factor and cofactors, resulting in the attenuation of insulin signaling cascade.

## Interactions and regulation (reference wiring, genes placed by orthology)
* PTPN1/PTPN11/PTPRF inhibits INSR.
* PTPN1/PTPN11/PTPRF inhibits IRS1 by dephosphorylation.
* INSR activates IRS1 by phosphorylation.
* IRS1 activates PIK3CD group (PIK3CD, PIK3CB, PIK3CA, PIK3R2, PIK3R1, PIK3R3).
* PIK3CD group activates PRKCZ.
* RPS6KA1 group (RPS6KA1, RPS6KA3, RPS6KA6, RPS6KA2) activates PPP1CC group (PPP1CC, PPP1CB, PPP1CA, PPP1R3C, PPP1R3D, PPP1R3A, PPP1R3B, PPP1R3E) by phosphorylation.
* PPP1CC group activates GYS1/GYS2 by dephosphorylation.
* GYS1/GYS2 activates Starch.
* PRKCB inhibits INSR by phosphorylation.
* MTOR activates RPS6KB1/RPS6KB2 by phosphorylation.
* RPS6KB1/RPS6KB2 inhibits IRS1 by phosphorylation.
* GSK3B inhibits GYS1/GYS2 by phosphorylation.
* IKBKB phosphorylates NFKBIA.
* IKBKB inhibits IRS1 by phosphorylation.
* NFKBIA dissociates from NFKB1/RELA.
* NFKB1/RELA indirectly activates NOS3.
* NFKB1/RELA induces expression of IL6 and TNF.
* IL6 indirectly activates STAT3.
* STAT3 induces expression of SOCS3.
* SOCS3 indirectly inhibits IRS1.
* NOS3 indirectly activates Nitric oxide.
* Nitric oxide inhibits IRS1.
* MAPK8/MAPK9/MAPK10 inhibits IRS1 by phosphorylation.
* TRIB3 inhibits AKT3/AKT2/AKT1.
* PRKAA2 group (PRKAA2, PRKAA1, PRKAB1, PRKAB2, PRKAG2, PRKAG3, PRKAG1) inhibits ACACB by phosphorylation.
* Malonyl-CoA inhibits CPT1B.
* N-Acylsphingosine activates PRKCQ/PRKCB/PRKCD and PTPA.
* PRKCQ/PRKCB/PRKCD inhibits IRS1 by phosphorylation.
* PTPA inhibits AKT3/AKT2/AKT1 by dephosphorylation.
* NR1H3/NR1H2 indirectly activates SREBF1.
* SREBF1 induces expression of ACACB.
* MAPK8/MAPK9/MAPK10 inhibits IRS2 by phosphorylation.
* IRS2 activates PIK3CD group.
* IRS1 activates PIK3CD group.
* IKBKB inhibits IRS2 by phosphorylation.
* SOCS3 acts indirectly on SREBF1.
* SOCS3 inhibits IRS1 and IRS2.
* SREBF1 indirectly inhibits IRS2.
* PPP1CC group indirectly inhibits PYGM/PYGB/PYGL by dephosphorylation.
* PYGM/PYGB/PYGL indirectly activates D-Glucose.
* D-Fructose acts indirectly on PPARGC1B.
* D-Fructose indirectly activates MLXIP/MLX/MLXIPL.
* PPARGC1B activates SREBF1 and MLXIP/MLX/MLXIPL.
* MLXIP/MLX/MLXIPL induces expression of ACACB.
* D-Glucose acts indirectly on PTPA.
* PTPA activates MLXIP/MLX/MLXIPL by dephosphorylation.
* PPARGC1A activates PPARA.
* PPARA activates TRIB3.
* FOXO1 induces expression of PCK1/PCK2 and G6PC3/G6PC1/G6PC2.
* G6PC3/G6PC1/G6PC2 indirectly activates D-Glucose.
* PCK1/PCK2 indirectly activates D-Glucose.
* Malonyl-CoA inhibits CPT1A.
* Diacylglycerol activates PRKCE and IKBKB.
* PRKCE activates MAPK8/MAPK9/MAPK10.
* PRKCE inhibits INSR by phosphorylation.
* INSR activates IRS2 by phosphorylation.
* INSR activates OGT by phosphorylation.
* IRS1 activates PIK3CD group by phosphorylation.
* PIK3CD group activates Phosphatidylinositol-3,4,5-trisphosphate.
* Phosphatidylinositol-3,4,5-trisphosphate activates 129462537 [PDPK1]/129462538 [PDPK1].
* 129462537 [PDPK1]/129462538 [PDPK1] activates AKT3/AKT2/AKT1 by phosphorylation.
* AKT3/AKT2/AKT1 activates NOS3 by phosphorylation.
* AKT3/AKT2/AKT1 inhibits GSK3B and FOXO1 by phosphorylation.
* NOS3 activates Nitric oxide.
* GYS1/GYS2 glycosylates OGT.
* GYS1/GYS2 activates (Gal)3 (GlcNAc)4 (Man)3.
* OGT inhibits IRS1, PIK3CD group, 129462537 [PDPK1]/129462538 [PDPK1] and AKT3/AKT2/AKT1 by glycosylation.
* OGT glycosylates NOS3, GSK3B, NR1H3/NR1H2 and MLXIP/MLX/MLXIPL.
* PTEN/129463013 [PTEN] inhibits Phosphatidylinositol-3,4,5-trisphosphate by dephosphorylation.
* OGT glycosylates CRTC2 and FOXO1.
* CRTC2 activates CREB1 group (CREB1, CREB3L3, CREB3L1, CREB3L2, CREB3, CREB3L4, CREB5).
* CREB1 group indirectly activates PPARGC1A.
* PPARGC1A activates OGT.

## Genes
* PYGM (129464130): glycogen phosphorylase [K00688; EC 2.4.1.1]
* PYGB (129474348): glycogen phosphorylase [K00688; EC 2.4.1.1]
* PYGL (129487908): glycogen phosphorylase [K00688; EC 2.4.1.1]
* GYS1 (129459626): glycogen synthase [K00693; EC 2.4.1.11]
* GYS2 (129483267): glycogen synthase [K00693; EC 2.4.1.11]
* GFPT1 (129461739): glutamine---fructose-6-phosphate transaminase (isomerizing) [K00820; EC 2.6.1.16]
* GFPT2 (129485901): glutamine---fructose-6-phosphate transaminase (isomerizing) [K00820; EC 2.6.1.16]
* PIK3CD (129472333): (RefSeq) phosphatidylinositol 4,5-bisphosphate 3-kinase catalytic subunit delta isoform isoform X3 [K00922; EC 2.7.1.153]
* PIK3CB (129491246): (RefSeq) phosphatidylinositol 4,5-bisphosphate 3-kinase catalytic subunit beta isoform isoform X1 [K00922; EC 2.7.1.153]
* PIK3CA (134733102): (RefSeq) phosphatidylinositol 4,5-bisphosphate 3-kinase catalytic subunit alpha isoform isoform X1 [K00922; EC 2.7.1.153]
* G6PC3 (129469548): glucose-6-phosphatase [K01084; EC 3.1.3.9]
* G6PC1 (129470313): glucose-6-phosphatase [K01084; EC 3.1.3.9]
* G6PC2 (129489389): glucose-6-phosphatase [K01084; EC 3.1.3.9]
* 129463013: phosphatidylinositol-3,4,5-trisphosphate 3-phosphatase and dual-specificity protein phosphatase PTEN [K01110; EC 3.1.3.16, 3.1.3.48, 3.1.3.67]
* PTEN (129480485): phosphatidylinositol-3,4,5-trisphosphate 3-phosphatase and dual-specificity protein phosphatase PTEN [K01110; EC 3.1.3.16, 3.1.3.48, 3.1.3.67]
* PCK1 (129474460): phosphoenolpyruvate carboxykinase (GTP) [K01596; EC 4.1.1.32]
* PCK2 (129489325): phosphoenolpyruvate carboxykinase (GTP) [K01596; EC 4.1.1.32]
* ACACB (129459628): acetyl-CoA carboxylase / biotin carboxylase 2 [K01946; EC 6.4.1.2, 6.3.4.14, 2.1.3.15]
* NFKB1 (129492054): nuclear factor NF-kappa-B p105 subunit [K02580]
* PIK3R2 (129460949): (RefSeq) phosphatidylinositol 3-kinase regulatory subunit beta [K02649]
* PIK3R1 (129467232): (RefSeq) phosphatidylinositol 3-kinase regulatory subunit alpha isoform X1 [K02649]
* PIK3R3 (129469116): (RefSeq) phosphatidylinositol 3-kinase regulatory subunit gamma isoform X1 [K02649]
* GSK3B (129471539): glycogen synthase kinase 3 beta [K03083; EC 2.7.11.26]
* TNF (129473430): tumor necrosis factor superfamily, member 2 [K03156]
* RPS6KA1 (129471974): ribosomal protein S6 kinase alpha-1/2/3/6 [K04373; EC 2.7.11.1]
* RPS6KA3 (129475095): ribosomal protein S6 kinase alpha-1/2/3/6 [K04373; EC 2.7.11.1]
* RPS6KA6 (129475524): ribosomal protein S6 kinase alpha-1/2/3/6 [K04373; EC 2.7.11.1]
* RPS6KA2 (129476481): ribosomal protein S6 kinase alpha-1/2/3/6 [K04373; EC 2.7.11.1]
* MAPK8 (129480890): mitogen-activated protein kinase 8/9/10 (c-Jun N-terminal kinase) [K04440; EC 2.7.11.24]
* MAPK9 (129485903): mitogen-activated protein kinase 8/9/10 (c-Jun N-terminal kinase) [K04440; EC 2.7.11.24]
* MAPK10 (129492160): mitogen-activated protein kinase 8/9/10 (c-Jun N-terminal kinase) [K04440; EC 2.7.11.24]
* AKT3 (129458783): RAC serine/threonine-protein kinase [K04456; EC 2.7.11.1]
* AKT2 (129466472): RAC serine/threonine-protein kinase [K04456; EC 2.7.11.1]
* AKT1 (129487386): RAC serine/threonine-protein kinase [K04456; EC 2.7.11.1]
* INSR (129461218): insulin receptor [K04527; EC 2.7.10.1]
* RPS6KB1 (129469761): ribosomal protein S6 kinase beta [K04688; EC 2.7.11.1]
* RPS6KB2 (129478361): ribosomal protein S6 kinase beta [K04688; EC 2.7.11.1]
* STAT3 (129469416): signal transducer and activator of transcription 3 [K04692]
* SOCS3 (129462511): suppressor of cytokine signaling 3 [K04696]
* NFKBIA (129489215): (RefSeq) NF-kappa-B inhibitor alpha [K04734]
* RELA (129469920): transcription factor p65 [K04735]
* IL6 (129479410): interleukin 6 [K05405]
* PTPRF (129469022): receptor-type tyrosine-protein phosphatase F [K05695; EC 3.1.3.48]
* PTPN1 (129474913): tyrosine-protein phosphatase non-receptor type 1 [K05696; EC 3.1.3.48]
* CREB1 (129488339): cyclic AMP-responsive element-binding protein 1 [K05870]
* PRKCD (129480500): novel protein kinase C delta type [K06068; EC 2.7.11.13]
* CD36 (129484004): (RefSeq) platelet glycoprotein 4 [K06259]
* PPP1CC (129459708): serine/threonine-protein phosphatase PP1 catalytic subunit [K06269; EC 3.1.3.16]
* PPP1CB (129468431): serine/threonine-protein phosphatase PP1 catalytic subunit [K06269; EC 3.1.3.16]
* PPP1CA (129478390): serine/threonine-protein phosphatase PP1 catalytic subunit [K06269; EC 3.1.3.16]
* 129462537: 3-phosphoinositide-dependent protein kinase 1 isoform X2 [K06276; EC 2.7.11.1]
* 129462538: LOW QUALITY PROTEIN: putative 3-phosphoinositide-dependent protein kinase 2 [K06276; EC 2.7.11.1]
* IRS2 (129463687): insulin receptor substrate 2 [K07187]
* PPP1R3C (129469282): protein phosphatase 1 regulatory subunit 3A/B/C/D/E [K07189]
* PPP1R3D (129474647): protein phosphatase 1 regulatory subunit 3A/B/C/D/E [K07189]
* PPP1R3A (129484013): protein phosphatase 1 regulatory subunit 3A/B/C/D/E [K07189]
* PPP1R3B (129487647): protein phosphatase 1 regulatory subunit 3A/B/C/D/E [K07189]
* PPP1R3E (129489358): protein phosphatase 1 regulatory subunit 3A/B/C/D/E [K07189]
* SLC2A4 (129470132): MFS transporter, SP family, solute carrier family 2 (facilitated glucose transporter), member 4 [K07191]
* SREBF1 (129462013): (RefSeq) sterol regulatory element-binding protein 1 isoform X2 [K07197]
* PRKAA2 (129458193): (RefSeq) 5'-AMP-activated protein kinase catalytic subunit alpha-2 isoform X1 [K07198; EC 2.7.11.31]
* PRKAA1 (129464340): (RefSeq) 5'-AMP-activated protein kinase catalytic subunit alpha-1 isoform X1 [K07198; EC 2.7.11.31]
* PRKAB1 (129461016): 5'-AMP-activated protein kinase, regulatory beta subunit [K07199]
* PRKAB2 (134734216): 5'-AMP-activated protein kinase, regulatory beta subunit [K07199]
* PRKAG2 (129485220): 5'-AMP-activated protein kinase, regulatory gamma subunit [K07200]
* PRKAG3 (129487255): 5'-AMP-activated protein kinase, regulatory gamma subunit [K07200]
* PRKAG1 (129491131): 5'-AMP-activated protein kinase, regulatory gamma subunit [K07200]
* FOXO1 (129463496): forkhead box protein O1 [K07201]
* PPARGC1A (129464766): alpha peroxisome proliferator-activated receptor gamma coactivator 1-alpha [K07202]
* MTOR (129472588): (RefSeq) serine\/threonine-protein kinase mTOR isoform X1 [K07203; EC 2.7.11.1]
* IKBKB (129491548): inhibitor of nuclear factor kappa-B kinase subunit beta [K07209; EC 2.7.11.10]
* PTPN11 (129460033): tyrosine-protein phosphatase non-receptor type 11 [K07293; EC 3.1.3.48]
* PPARA (129468424): peroxisome proliferator-activated receptor alpha [K07294]
* SLC2A1 (129469152): MFS transporter, SP family, solute carrier family 2 (facilitated glucose transporter), member 1 [K07299]
* SLC2A2 (134733057): MFS transporter, SP family, solute carrier family 2 (facilitated glucose transporter), member 2 [K07593]
* NR1H2 (129460936): liver X receptor beta [K08535]
* NR1H3 (129484152): liver X receptor alpha [K08536]
* SLC27A1 (129460847): solute carrier family 27 (fatty acid transporter), member 1/4 [K08745; EC 6.2.1.-]
* SLC27A4 (129478826): solute carrier family 27 (fatty acid transporter), member 1/4 [K08745; EC 6.2.1.-]
* SLC27A2 (129482757): solute carrier family 27 (fatty acid transporter), member 2 [K08746; EC 6.2.1.-, 6.2.1.3]
* SLC27A5 (129460766): solute carrier family 27 (fatty acid transporter), member 5 [K08748; EC 6.2.1.7]
* SLC27A6 (129457547): solute carrier family 27 (fatty acid transporter), member 6 [K08749]
* CPT1A (129478799): carnitine O-palmitoyltransferase 1, liver isoform [K08765; EC 2.3.1.21]
* SLC27A3 (134734339): solute carrier family 27 (fatty acid transporter), member 3 [K08772; EC 6.2.1.-]
* CREB5 (129490105): cyclic AMP-responsive element-binding protein 5 [K09047]
* CREB3L3 (129465340): cyclic AMP-responsive element-binding protein 3 [K09048]
* CREB3L1 (129483878): cyclic AMP-responsive element-binding protein 3 [K09048]
* CREB3L2 (129485054): cyclic AMP-responsive element-binding protein 3 [K09048]
* CREB3 (129490185): cyclic AMP-responsive element-binding protein 3 [K09048]
* CREB3L4 (134734346): cyclic AMP-responsive element-binding protein 3 [K09048]
* MLXIP (129459778): MAX-like protein X [K09113]
* MLX (129469753): MAX-like protein X [K09113]
* MLXIPL (129489779): MAX-like protein X [K09113]
* OGT (129475995): protein O-GlcNAc transferase [K09667; EC 2.4.1.255]
* AGT (129458547): angiotensinogen [K09821]
* NOS3 (129485205): nitric-oxide synthase, endothelial [K13242; EC 1.14.13.39]
* IRS1 (129488521): insulin receptor substrate 1 [K16172]
* CRTC2 (134734340): CREB-regulated transcription coactivator 2 [K16333]
* PTPA (129478805): serine/threonine-protein phosphatase 2A activator [K17605]
* TBC1D4 (129463480): (RefSeq) TBC1 domain family member 4 isoform X1 [K17902]
* PPARGC1B (129486169): peroxisome proliferator-activated receptor gamma coactivator 1-beta [K17962]
* PRKCE (129461973): novel protein kinase C epsilon type [K18050; EC 2.7.11.13]
* PRKCQ (129491853): novel protein kinase C theta type [K18052; EC 2.7.11.13]
* PRKCZ (129471829): atypical protein kinase C zeta type [K18952; EC 2.7.11.13]
* TRIB3 (129474777): tribbles homolog 3 [K19518]
* CPT1B (129467226): carnitine O-palmitoyltransferase 1, muscle isoform [K19523; EC 2.3.1.21]
* PRKCB (129457513): classical protein kinase C beta type [K19662; EC 2.7.11.13]
